One subsystem of KBase model GCF_000195085.1, a genome-scale metabolic model of Candidatus Pelagibacter sp. IMCC9063: 8 reactions and 9 genes.
The model file names no subsystems; reactions are grouped by the subsystem or pathway that their identifiers have in BiGG, VMH, KEGG or MetaCyc, so a group may be only a fragment of its pathway.

reaction | equation | compartment | EC | gene rule | PMID
NADPH:NAD+ oxidoreductase (B-specific) | NAD + NADPH ⇌ NADH + NADP | cytosol | 1.6.1.1, 1.6.1.2, 1.6.1.3 | (SAR11G3_RS00130 and SAR11G3_RS00135) or SAR11G3_RS00125 | -
ATP:NAD+ 2'-phosphotransferase | ATP + NAD ⇌ NADP + ADP + H+ | cytosol | 2.7.1.23 | SAR11G3_RS06250 | -
L-aspartate:oxygen oxidoreductase | O2 + L-Aspartate → H2O2 + H+ + Iminoaspartate | cytosol | 1.4.3.16 | SAR11G3_RS01185 | -
glycerone phosphate:iminosuccinate alkyltransferase (cyclizing) | Glycerone-phosphate + Iminoaspartate → 2 H2O + Phosphate + Quinolinate | cytosol | 2.5.1.72 | SAR11G3_RS04660 | -
Nicotinate-nucleotide:pyrophosphate phosphoribosyltransferase (carboxylating) | H+ + PRPP + Quinolinate → CO2 + PPi + Nicotinate ribonucleotide | cytosol | 2.4.2.19 | SAR11G3_RS04655 | -
ATP:nicotinamide-nucleotide adenylyltransferase | ATP + Nicotinate ribonucleotide ⇌ PPi + Deamido-NAD | cytosol | 2.7.7.1, 2.7.7.18 | SAR11G3_RS02305 | -
deamido-NAD+:ammonia ligase (AMP-forming) | ATP + NH3 + Deamido-NAD → NAD + PPi + AMP + 2 H+ | cytosol | 6.3.1.5, 6.3.5.1 | SAR11G3_RS06010 | -
Nicotinate D-ribonucleotide:diphosphate phosphoribosyltransferase | PRPP + Niacin → PPi + Nicotinate ribonucleotide | cytosol | 2.4.2.11 | - | -

Subsystem: Nicotinate and nicotinamide metabolism